Wars1
Organism: Mus musculus (translated from human by orthology)
Modification: phosphorylation
Evidence: text mining, prediction, high-throughput screens or automatic expansion of pathway diagrams; not curated as such by hand; the effect may be indirect
Protein name: Tryptophan--tRNA ligase, cytoplasmic

Proteins and sites reported downstream:
- Tp53: Ser18 [REACH; PMID 22504299]
- Trp53: Ser18 [REACH; PMID 22504299]